EMBL GEMs Nocardia seriolae EM150506: Exchange and demand reactions
Organism: Nocardia seriolae EM150506
147 reactions.

Boundary reactions, extracellular space, both ways: (S)-Propane-1,2-diol; D-Glucose; H2O; H+; 3,4-Dihydroxybenzoate; L-Leucine; L-Alanine; Chloride; 5-Methylthio-D-ribose; L-Arabinose; L Arabinitol; 4-Aminobutanoate; Acetoacetate; Acetaldehyde; N-Acetyl-D-glucosamine; Choline; Phosphate; Acetyl-cystine-bimane; Inosine; Ammonium; Acetamide; L-Malate; L-Asparagine; L-Cysteine; D-Alanine; L-Glutamine; Glycine; L-Serine; L-Threonine; L-Arginine; Allantoin; AMP; Maltose; D Arabinose; Fe3+; L-Lysine; Ornithine; L-Aspartate; Potassium; L-Proline; Beta-Alanine; Cellobiose; Methanol; Alpha Methyl D glucoside; Beta Methylglucoside; Bimane; R R 2 3 Butanediol; Butanesulfonate; Butanesulfonate; Butyrate (n-C4:0); Benzoate; Calcium; Cellulose (n=6 repeating units); Choline sulfate; Magnesium; Mn2+; Co2+; Zinc; Succinate; Formate; CMP; CO2; Cytosine; Cu2+; O2; L-Glutamate; Cytidine; Deoxyadenosine; DAMP; Decanoate (n-C10:0); DCMP; Deoxycytidine; 2-Dehydro-3-deoxy-D-gluconate; DGMP; Deoxyguanosine; D-Lactate; D-Serine; DTMP; Ethanesulfonate; Ethanesulfonate; Fe2+; Enterochelin; D-Fructose; Fumarate; Reduced glutathione; D-Gluconate; Glycerol 3-phosphate; D-Glyceraldehyde; Glycine betaine; Glycerol; GMP; Guanosine; Guanine; Hydrogen sulfide; 3-hydroxycinnamic acid; Protoheme; Hexanesulfonate; 3-(3-hydroxy-phenyl)propionate; Hypoxanthine; Taurine; L-Isoleucine; IMP; Isethionic acid; Isethionate; Lactose; L-Lactate; Laminaribiose; Laminarin (n=30 repeat units, beta -1,3 glc); Maltoheptaose; D-Mannose; Methanesulfonate; Nitrite; UMP; Nitrate; Nitric oxide; Uridine; Oxaloacetate; Undecaprenyl diphosphate galactose-rhamnose-mannose-abequose-acetyl; Octanoate (n-C8:0); Orotate; Phthiocerol dimycocerosate A (Mtb); (R)-Pantothenate; Propionate (n-C3:0); Putrescine; Sulfate; L-Valine; Spermidine; Urea; D-Ribose; Salmochelin-S4; D-Sorbitol; Shikimate; Sulfur; Sulfoacetate; Sulfoacetate; D-tartrate; Thymidine; Trehalose; Thiosulfate; Uracil; Vanillate; Xanthosine 5'-phosphate; Xanthosine; D-Xylose.
Boundary reactions, cytosol, leaves the system: 4-Hydroxy-benzyl alcohol; Heme O; Siroheme.